Organism: Ursus maritimus. Proteins placed by automatic annotation (unreviewed entries).

Member: diacylglycerol kinase (ATP) (EC 2.7.1.107). Genes: DGKH (A0A8M1F6N1), DGKD (A0A8M1GGK5)
  a 1,2-diacyl-sn-glycerol + ATP = a 1,2-diacyl-sn-glycero-3-phosphate + ADP + H(+) [RHEA:10272]
  1,2-di-(9Z-octadecenoyl)-sn-glycerol + ATP = 1,2-di-(9Z-octadecenoyl)-sn-glycero-3-phosphate + ADP + H(+) [RHEA:40327]
Member: diacylglycerol kinase (ATP) (EC 2.7.1.107); ceramide kinase (EC 2.7.1.138); acylglycerol kinase (EC 2.7.1.94). Genes: AGK (A0A452UI39)
  a 1,2-diacyl-sn-glycerol + ATP = a 1,2-diacyl-sn-glycero-3-phosphate + ADP + H(+) [RHEA:10272]
  1,2-di-(9Z-octadecenoyl)-sn-glycerol + ATP = 1,2-di-(9Z-octadecenoyl)-sn-glycero-3-phosphate + ADP + H(+) [RHEA:40327]
  an N-acylsphing-4-enine + ATP = an N-acylsphing-4-enine 1-phosphate + ADP + H(+) [RHEA:17929]
  1-(9Z-octadecenoyl)-sn-glycerol + ATP = 1-(9Z-octadecenoyl)-sn-glycero-3-phosphate + ADP + H(+) [RHEA:41079]
  a monoacylglycerol + ATP = a monoacyl-sn-glycero-3-phosphate + ADP + H(+) [RHEA:19293]
  1-hexadecanoyl-sn-glycerol + ATP = 1-hexadecanoyl-sn-glycero-3-phosphate + ADP + H(+) [RHEA:43308]
  N-(hexanoyl)sphing-4-enine + ATP = N-hexanoylsphing-4-enine 1-phosphate + ADP + H(+) [RHEA:43312]
  2-(5Z,8Z,11Z,14Z-eicosatetraenoyl)-glycerol + ATP = 2-(5Z,8Z,11Z,14Z-eicosatetraenoyl)-sn-glycero-3-phosphate + ADP + H(+) [RHEA:43316]
  a 1-acyl-sn-glycerol + ATP = a 1-acyl-sn-glycero-3-phosphate + ADP + H(+) [RHEA:33747]
  1-(5Z,8Z,11Z,14Z-eicosatetraenoyl)-sn-glycerol + ATP = 1-(5Z,8Z,11Z,14Z-eicosatetraenoyl)-sn-glycero-3-phosphate + ADP + H(+) [RHEA:43328]
  a 2-acylglycerol + ATP = a 2-acyl-sn-glycerol 3-phosphate + ADP + H(+) [RHEA:39847]
Member: diacylglycerol kinase (ATP) (EC 2.7.1.107). Genes: DGKI (A0A8M1H4D0)
  a 1,2-diacyl-sn-glycerol + ATP = a 1,2-diacyl-sn-glycero-3-phosphate + ADP + H(+) [RHEA:10272]
  1,2-di-(9Z-octadecenoyl)-sn-glycerol + ATP = 1,2-di-(9Z-octadecenoyl)-sn-glycero-3-phosphate + ADP + H(+) [RHEA:40327]
  1-octadecanoyl-2-(5Z,8Z,11Z,14Z-eicosatetraenoyl)-sn-glycerol + ATP = 1-octadecanoyl-2-(5Z,8Z,11Z,14Z-eicosatetraenoyl)-sn-glycero-3-phosphate + ADP + H(+) [RHEA:40323]
Member: diacylglycerol kinase (ATP) (EC 2.7.1.107); alkylglycerol kinase (EC 2.7.1.93). Genes: DGKQ (A0A8M1FD43)
  a 1,2-diacyl-sn-glycerol + ATP = a 1,2-diacyl-sn-glycero-3-phosphate + ADP + H(+) [RHEA:10272]
  1,2-di-(9Z-octadecenoyl)-sn-glycerol + ATP = 1,2-di-(9Z-octadecenoyl)-sn-glycero-3-phosphate + ADP + H(+) [RHEA:40327]
  1-octadecanoyl-2-(5Z,8Z,11Z,14Z-eicosatetraenoyl)-sn-glycerol + ATP = 1-octadecanoyl-2-(5Z,8Z,11Z,14Z-eicosatetraenoyl)-sn-glycero-3-phosphate + ADP + H(+) [RHEA:40323]
  1-O-hexadecyl-sn-glycerol + ATP = 1-O-hexadecyl-sn-glycero-3-phosphate + ADP + H(+) [RHEA:41672]
  1-O-alkyl-2-acyl-sn-glycerol + ATP = 1-O-alkyl-2-acyl-sn-glycero-3-phosphate + ADP + H(+) [RHEA:44072]
  1-O-hexadecyl-2-acetyl-sn-glycerol + ATP = 1-O-hexadecyl-2-acetyl-sn-glycero-3-phosphate + ADP + H(+) [RHEA:41676]
  a 1-O-alkyl-sn-glycerol + ATP = a 1-O-alkyl-sn-glycero-3-phosphate + ADP + H(+) [RHEA:16937]
Member: diacylglycerol kinase (ATP) (EC 2.7.1.107). Genes: DGKB (A0A8M1H4I4)
  a 1,2-diacyl-sn-glycerol + ATP = a 1,2-diacyl-sn-glycero-3-phosphate + ADP + H(+) [RHEA:10272]
  1,2-di-(9Z-octadecenoyl)-sn-glycerol + ATP = 1,2-di-(9Z-octadecenoyl)-sn-glycero-3-phosphate + ADP + H(+) [RHEA:40327]
  1-octadecanoyl-2-(5Z,8Z,11Z,14Z-eicosatetraenoyl)-sn-glycerol + ATP = 1-octadecanoyl-2-(5Z,8Z,11Z,14Z-eicosatetraenoyl)-sn-glycero-3-phosphate + ADP + H(+) [RHEA:40323]
  1,2-didecanoyl-sn-glycerol + ATP = 1,2-didecanoyl-sn-glycero-3-phosphate + ADP + H(+) [RHEA:43428]
Member: diacylglycerol kinase (ATP) (EC 2.7.1.107); alkylglycerol kinase (EC 2.7.1.93). Genes: DGKZ (A0A8M1GJ18)
  a 1,2-diacyl-sn-glycerol + ATP = a 1,2-diacyl-sn-glycero-3-phosphate + ADP + H(+) [RHEA:10272]
  1,2-di-(9Z-octadecenoyl)-sn-glycerol + ATP = 1,2-di-(9Z-octadecenoyl)-sn-glycero-3-phosphate + ADP + H(+) [RHEA:40327]
  1-octadecanoyl-2-(5Z,8Z,11Z,14Z-eicosatetraenoyl)-sn-glycerol + ATP = 1-octadecanoyl-2-(5Z,8Z,11Z,14Z-eicosatetraenoyl)-sn-glycero-3-phosphate + ADP + H(+) [RHEA:40323]
  1,2-didecanoyl-sn-glycerol + ATP = 1,2-didecanoyl-sn-glycero-3-phosphate + ADP + H(+) [RHEA:43428]
  a 1-O-alkyl-sn-glycerol + ATP = a 1-O-alkyl-sn-glycero-3-phosphate + ADP + H(+) [RHEA:16937]
  1-O-hexadecyl-sn-glycerol + ATP = 1-O-hexadecyl-sn-glycero-3-phosphate + ADP + H(+) [RHEA:41672]
  1-O-alkyl-2-acyl-sn-glycerol + ATP = 1-O-alkyl-2-acyl-sn-glycero-3-phosphate + ADP + H(+) [RHEA:44072]
  1-O-hexadecyl-2-acetyl-sn-glycerol + ATP = 1-O-hexadecyl-2-acetyl-sn-glycero-3-phosphate + ADP + H(+) [RHEA:41676]
  1-O-hexadecyl-2-(5Z,8Z,11Z,14Z-eicosatetraenoyl)-sn-glycerol + ATP = 1-O-hexadecyl-2-(5Z,8Z,11Z,14Z-eicosatetraenoyl)-sn-glycero-3-phosphate + ADP + H(+) [RHEA:40403]
  1-hexadecanoyl-2-(9Z-octadecenoyl)-sn-glycerol + ATP = 1-hexadecanoyl-2-(9Z-octadecenoyl)-sn-glycero-3-phosphate + ADP + H(+) [RHEA:43416]
  1-O-hexadecyl-2-(9Z-octadecenoyl)-sn-glycerol + ATP = 1-O-hexadecyl-2-(9Z-octadecenoyl)-sn-glycero-3-phosphate + ADP + H(+) [RHEA:40407]
  1-hexadecanoyl-2-(5Z,8Z,11Z,14Z-eicosatetraenoyl)-sn-glycerol + ATP = 1-hexadecanoyl-2-(5Z,8Z,11Z,14Z-eicosatetraenoyl)-sn-glycero-3-phosphate + ADP + H(+) [RHEA:40335]
  1,2-di-(5Z,8Z,11Z,14Z)-eicosatetraenoyl-sn-glycerol + ATP = 1,2-di-(5Z,8Z,11Z,14Z)-eicosatetraenoyl-sn-glycero-3-phosphate + ADP + H(+) [RHEA:40351]
  1-eicosanoyl-2-(5Z,8Z,11Z,14Z)-eicosatetraenoyl-sn-glycerol + ATP = 1-eicosanoyl-2-(5Z,8Z,11Z,14Z)-eicosatetraenoyl-sn-glycero-3-phosphate + ADP + H(+) [RHEA:40331]
  1-octadecanoyl-2-(9Z-octadecenoyl)-sn-glycerol + ATP = 1-octadecanoyl-2-(9Z-octadecenoyl)-sn-glycero-3-phosphate + ADP + H(+) [RHEA:43424]
  1-octadecanoyl-2-(4Z,7Z,10Z,13Z,16Z,19Z-docosahexaenoyl)-sn-glycerol + ATP = 1-octadecanoyl-2-(4Z,7Z,10Z,13Z,16Z,19Z-docosahexaenoyl)-sn-glycero-3-phosphate + ADP + H(+) [RHEA:40359]
  1,2-ditetradecanoyl-sn-glycerol + ATP = 1,2-ditetradecanoyl-sn-glycero-3-phosphate + ADP + H(+) [RHEA:43444]
  1-(9Z-octadecenoyl)-2-hexadecanoyl-sn-glycerol + ATP = 1-(9Z)-octadecenoyl-2-hexadecanoyl-sn-glycero-3-phosphate + ADP + H(+) [RHEA:43420]
Member: diacylglycerol kinase (ATP) (EC 2.7.1.107). Genes: DGKB (A0A8M1GWP8)
  a 1,2-diacyl-sn-glycerol + ATP = a 1,2-diacyl-sn-glycero-3-phosphate + ADP + H(+) [RHEA:10272]
  1,2-di-(9Z-octadecenoyl)-sn-glycerol + ATP = 1,2-di-(9Z-octadecenoyl)-sn-glycero-3-phosphate + ADP + H(+) [RHEA:40327]
  1-octadecanoyl-2-(5Z,8Z,11Z,14Z-eicosatetraenoyl)-sn-glycerol + ATP = 1-octadecanoyl-2-(5Z,8Z,11Z,14Z-eicosatetraenoyl)-sn-glycero-3-phosphate + ADP + H(+) [RHEA:40323]
  1,2-didecanoyl-sn-glycerol + ATP = 1,2-didecanoyl-sn-glycero-3-phosphate + ADP + H(+) [RHEA:43428]
  1-octadecanoyl-2-(9Z,12Z)-octadecadienoyl-sn-glycerol + ATP = 1-octadecanoyl-2-(9Z,12Z-octadecadienoyl)-sn-glycero-3-phosphate + ADP + H(+) [RHEA:40339]
Member: diacylglycerol kinase (ATP) (EC 2.7.1.107); alkylglycerol kinase (EC 2.7.1.93). Genes: DGKZ (A0A8M1GJL1)
  a 1,2-diacyl-sn-glycerol + ATP = a 1,2-diacyl-sn-glycero-3-phosphate + ADP + H(+) [RHEA:10272]
  1,2-di-(9Z-octadecenoyl)-sn-glycerol + ATP = 1,2-di-(9Z-octadecenoyl)-sn-glycero-3-phosphate + ADP + H(+) [RHEA:40327]
  1-octadecanoyl-2-(5Z,8Z,11Z,14Z-eicosatetraenoyl)-sn-glycerol + ATP = 1-octadecanoyl-2-(5Z,8Z,11Z,14Z-eicosatetraenoyl)-sn-glycero-3-phosphate + ADP + H(+) [RHEA:40323]
  1,2-didecanoyl-sn-glycerol + ATP = 1,2-didecanoyl-sn-glycero-3-phosphate + ADP + H(+) [RHEA:43428]
  1-O-hexadecyl-sn-glycerol + ATP = 1-O-hexadecyl-sn-glycero-3-phosphate + ADP + H(+) [RHEA:41672]
  a 1-O-alkyl-sn-glycerol + ATP = a 1-O-alkyl-sn-glycero-3-phosphate + ADP + H(+) [RHEA:16937]
  1-O-alkyl-2-acyl-sn-glycerol + ATP = 1-O-alkyl-2-acyl-sn-glycero-3-phosphate + ADP + H(+) [RHEA:44072]
  1-O-hexadecyl-2-acetyl-sn-glycerol + ATP = 1-O-hexadecyl-2-acetyl-sn-glycero-3-phosphate + ADP + H(+) [RHEA:41676]
  1-O-hexadecyl-2-(9Z-octadecenoyl)-sn-glycerol + ATP = 1-O-hexadecyl-2-(9Z-octadecenoyl)-sn-glycero-3-phosphate + ADP + H(+) [RHEA:40407]
  1-O-hexadecyl-2-(5Z,8Z,11Z,14Z-eicosatetraenoyl)-sn-glycerol + ATP = 1-O-hexadecyl-2-(5Z,8Z,11Z,14Z-eicosatetraenoyl)-sn-glycero-3-phosphate + ADP + H(+) [RHEA:40403]
  1-hexadecanoyl-2-(9Z-octadecenoyl)-sn-glycerol + ATP = 1-hexadecanoyl-2-(9Z-octadecenoyl)-sn-glycero-3-phosphate + ADP + H(+) [RHEA:43416]
  1,2-di-(5Z,8Z,11Z,14Z)-eicosatetraenoyl-sn-glycerol + ATP = 1,2-di-(5Z,8Z,11Z,14Z)-eicosatetraenoyl-sn-glycero-3-phosphate + ADP + H(+) [RHEA:40351]
  1-eicosanoyl-2-(5Z,8Z,11Z,14Z)-eicosatetraenoyl-sn-glycerol + ATP = 1-eicosanoyl-2-(5Z,8Z,11Z,14Z)-eicosatetraenoyl-sn-glycero-3-phosphate + ADP + H(+) [RHEA:40331]
  1-hexadecanoyl-2-(5Z,8Z,11Z,14Z-eicosatetraenoyl)-sn-glycerol + ATP = 1-hexadecanoyl-2-(5Z,8Z,11Z,14Z-eicosatetraenoyl)-sn-glycero-3-phosphate + ADP + H(+) [RHEA:40335]
  1,2-ditetradecanoyl-sn-glycerol + ATP = 1,2-ditetradecanoyl-sn-glycero-3-phosphate + ADP + H(+) [RHEA:43444]
  1-(9Z-octadecenoyl)-2-hexadecanoyl-sn-glycerol + ATP = 1-(9Z)-octadecenoyl-2-hexadecanoyl-sn-glycero-3-phosphate + ADP + H(+) [RHEA:43420]
  1-octadecanoyl-2-(9Z-octadecenoyl)-sn-glycerol + ATP = 1-octadecanoyl-2-(9Z-octadecenoyl)-sn-glycero-3-phosphate + ADP + H(+) [RHEA:43424]
  1-octadecanoyl-2-(4Z,7Z,10Z,13Z,16Z,19Z-docosahexaenoyl)-sn-glycerol + ATP = 1-octadecanoyl-2-(4Z,7Z,10Z,13Z,16Z,19Z-docosahexaenoyl)-sn-glycero-3-phosphate + ADP + H(+) [RHEA:40359]
Member: diacylglycerol kinase (ATP) (EC 2.7.1.107); alkylglycerol kinase (EC 2.7.1.93). Genes: DGKZ (A0A8M1GGZ8)
  a 1,2-diacyl-sn-glycerol + ATP = a 1,2-diacyl-sn-glycero-3-phosphate + ADP + H(+) [RHEA:10272]
  1,2-di-(9Z-octadecenoyl)-sn-glycerol + ATP = 1,2-di-(9Z-octadecenoyl)-sn-glycero-3-phosphate + ADP + H(+) [RHEA:40327]
  1-octadecanoyl-2-(5Z,8Z,11Z,14Z-eicosatetraenoyl)-sn-glycerol + ATP = 1-octadecanoyl-2-(5Z,8Z,11Z,14Z-eicosatetraenoyl)-sn-glycero-3-phosphate + ADP + H(+) [RHEA:40323]
  1,2-didecanoyl-sn-glycerol + ATP = 1,2-didecanoyl-sn-glycero-3-phosphate + ADP + H(+) [RHEA:43428]
  1-O-hexadecyl-2-acetyl-sn-glycerol + ATP = 1-O-hexadecyl-2-acetyl-sn-glycero-3-phosphate + ADP + H(+) [RHEA:41676]
  1-O-hexadecyl-sn-glycerol + ATP = 1-O-hexadecyl-sn-glycero-3-phosphate + ADP + H(+) [RHEA:41672]
  a 1-O-alkyl-sn-glycerol + ATP = a 1-O-alkyl-sn-glycero-3-phosphate + ADP + H(+) [RHEA:16937]
  1-O-alkyl-2-acyl-sn-glycerol + ATP = 1-O-alkyl-2-acyl-sn-glycero-3-phosphate + ADP + H(+) [RHEA:44072]
  1-O-hexadecyl-2-(9Z-octadecenoyl)-sn-glycerol + ATP = 1-O-hexadecyl-2-(9Z-octadecenoyl)-sn-glycero-3-phosphate + ADP + H(+) [RHEA:40407]
  1-O-hexadecyl-2-(5Z,8Z,11Z,14Z-eicosatetraenoyl)-sn-glycerol + ATP = 1-O-hexadecyl-2-(5Z,8Z,11Z,14Z-eicosatetraenoyl)-sn-glycero-3-phosphate + ADP + H(+) [RHEA:40403]
  1-hexadecanoyl-2-(9Z-octadecenoyl)-sn-glycerol + ATP = 1-hexadecanoyl-2-(9Z-octadecenoyl)-sn-glycero-3-phosphate + ADP + H(+) [RHEA:43416]
  1-eicosanoyl-2-(5Z,8Z,11Z,14Z)-eicosatetraenoyl-sn-glycerol + ATP = 1-eicosanoyl-2-(5Z,8Z,11Z,14Z)-eicosatetraenoyl-sn-glycero-3-phosphate + ADP + H(+) [RHEA:40331]
  1,2-di-(5Z,8Z,11Z,14Z)-eicosatetraenoyl-sn-glycerol + ATP = 1,2-di-(5Z,8Z,11Z,14Z)-eicosatetraenoyl-sn-glycero-3-phosphate + ADP + H(+) [RHEA:40351]
  1-hexadecanoyl-2-(5Z,8Z,11Z,14Z-eicosatetraenoyl)-sn-glycerol + ATP = 1-hexadecanoyl-2-(5Z,8Z,11Z,14Z-eicosatetraenoyl)-sn-glycero-3-phosphate + ADP + H(+) [RHEA:40335]
  1-octadecanoyl-2-(4Z,7Z,10Z,13Z,16Z,19Z-docosahexaenoyl)-sn-glycerol + ATP = 1-octadecanoyl-2-(4Z,7Z,10Z,13Z,16Z,19Z-docosahexaenoyl)-sn-glycero-3-phosphate + ADP + H(+) [RHEA:40359]
  1-octadecanoyl-2-(9Z-octadecenoyl)-sn-glycerol + ATP = 1-octadecanoyl-2-(9Z-octadecenoyl)-sn-glycero-3-phosphate + ADP + H(+) [RHEA:43424]
  1-(9Z-octadecenoyl)-2-hexadecanoyl-sn-glycerol + ATP = 1-(9Z)-octadecenoyl-2-hexadecanoyl-sn-glycero-3-phosphate + ADP + H(+) [RHEA:43420]
  1,2-ditetradecanoyl-sn-glycerol + ATP = 1,2-ditetradecanoyl-sn-glycero-3-phosphate + ADP + H(+) [RHEA:43444]
Member: diacylglycerol kinase (ATP) (EC 2.7.1.107); alkylglycerol kinase (EC 2.7.1.93). Genes: DGKZ (A0A8M1GH06)
  a 1,2-diacyl-sn-glycerol + ATP = a 1,2-diacyl-sn-glycero-3-phosphate + ADP + H(+) [RHEA:10272]
  1,2-di-(9Z-octadecenoyl)-sn-glycerol + ATP = 1,2-di-(9Z-octadecenoyl)-sn-glycero-3-phosphate + ADP + H(+) [RHEA:40327]
  1-octadecanoyl-2-(5Z,8Z,11Z,14Z-eicosatetraenoyl)-sn-glycerol + ATP = 1-octadecanoyl-2-(5Z,8Z,11Z,14Z-eicosatetraenoyl)-sn-glycero-3-phosphate + ADP + H(+) [RHEA:40323]
  1,2-didecanoyl-sn-glycerol + ATP = 1,2-didecanoyl-sn-glycero-3-phosphate + ADP + H(+) [RHEA:43428]
  1-O-hexadecyl-2-acetyl-sn-glycerol + ATP = 1-O-hexadecyl-2-acetyl-sn-glycero-3-phosphate + ADP + H(+) [RHEA:41676]
  1-O-hexadecyl-sn-glycerol + ATP = 1-O-hexadecyl-sn-glycero-3-phosphate + ADP + H(+) [RHEA:41672]
  a 1-O-alkyl-sn-glycerol + ATP = a 1-O-alkyl-sn-glycero-3-phosphate + ADP + H(+) [RHEA:16937]
  1-O-alkyl-2-acyl-sn-glycerol + ATP = 1-O-alkyl-2-acyl-sn-glycero-3-phosphate + ADP + H(+) [RHEA:44072]
  1-O-hexadecyl-2-(9Z-octadecenoyl)-sn-glycerol + ATP = 1-O-hexadecyl-2-(9Z-octadecenoyl)-sn-glycero-3-phosphate + ADP + H(+) [RHEA:40407]
  1-O-hexadecyl-2-(5Z,8Z,11Z,14Z-eicosatetraenoyl)-sn-glycerol + ATP = 1-O-hexadecyl-2-(5Z,8Z,11Z,14Z-eicosatetraenoyl)-sn-glycero-3-phosphate + ADP + H(+) [RHEA:40403]
  1-hexadecanoyl-2-(9Z-octadecenoyl)-sn-glycerol + ATP = 1-hexadecanoyl-2-(9Z-octadecenoyl)-sn-glycero-3-phosphate + ADP + H(+) [RHEA:43416]
  1-eicosanoyl-2-(5Z,8Z,11Z,14Z)-eicosatetraenoyl-sn-glycerol + ATP = 1-eicosanoyl-2-(5Z,8Z,11Z,14Z)-eicosatetraenoyl-sn-glycero-3-phosphate + ADP + H(+) [RHEA:40331]
  1,2-di-(5Z,8Z,11Z,14Z)-eicosatetraenoyl-sn-glycerol + ATP = 1,2-di-(5Z,8Z,11Z,14Z)-eicosatetraenoyl-sn-glycero-3-phosphate + ADP + H(+) [RHEA:40351]
  1-hexadecanoyl-2-(5Z,8Z,11Z,14Z-eicosatetraenoyl)-sn-glycerol + ATP = 1-hexadecanoyl-2-(5Z,8Z,11Z,14Z-eicosatetraenoyl)-sn-glycero-3-phosphate + ADP + H(+) [RHEA:40335]
  1,2-ditetradecanoyl-sn-glycerol + ATP = 1,2-ditetradecanoyl-sn-glycero-3-phosphate + ADP + H(+) [RHEA:43444]
  1-octadecanoyl-2-(4Z,7Z,10Z,13Z,16Z,19Z-docosahexaenoyl)-sn-glycerol + ATP = 1-octadecanoyl-2-(4Z,7Z,10Z,13Z,16Z,19Z-docosahexaenoyl)-sn-glycero-3-phosphate + ADP + H(+) [RHEA:40359]
  1-(9Z-octadecenoyl)-2-hexadecanoyl-sn-glycerol + ATP = 1-(9Z)-octadecenoyl-2-hexadecanoyl-sn-glycero-3-phosphate + ADP + H(+) [RHEA:43420]
  1-octadecanoyl-2-(9Z-octadecenoyl)-sn-glycerol + ATP = 1-octadecanoyl-2-(9Z-octadecenoyl)-sn-glycero-3-phosphate + ADP + H(+) [RHEA:43424]
Member: diacylglycerol kinase (ATP) (EC 2.7.1.107); alkylglycerol kinase (EC 2.7.1.93). Genes: DGKA (A0A8M1GEC3)
  a 1,2-diacyl-sn-glycerol + ATP = a 1,2-diacyl-sn-glycero-3-phosphate + ADP + H(+) [RHEA:10272]
  1,2-di-(9Z-octadecenoyl)-sn-glycerol + ATP = 1,2-di-(9Z-octadecenoyl)-sn-glycero-3-phosphate + ADP + H(+) [RHEA:40327]
  1-octadecanoyl-2-(5Z,8Z,11Z,14Z-eicosatetraenoyl)-sn-glycerol + ATP = 1-octadecanoyl-2-(5Z,8Z,11Z,14Z-eicosatetraenoyl)-sn-glycero-3-phosphate + ADP + H(+) [RHEA:40323]
  1,2-didecanoyl-sn-glycerol + ATP = 1,2-didecanoyl-sn-glycero-3-phosphate + ADP + H(+) [RHEA:43428]
  1-O-hexadecyl-2-acetyl-sn-glycerol + ATP = 1-O-hexadecyl-2-acetyl-sn-glycero-3-phosphate + ADP + H(+) [RHEA:41676]
  1-O-alkyl-2-acyl-sn-glycerol + ATP = 1-O-alkyl-2-acyl-sn-glycero-3-phosphate + ADP + H(+) [RHEA:44072]
  1-O-hexadecyl-sn-glycerol + ATP = 1-O-hexadecyl-sn-glycero-3-phosphate + ADP + H(+) [RHEA:41672]
  a 1-O-alkyl-sn-glycerol + ATP = a 1-O-alkyl-sn-glycero-3-phosphate + ADP + H(+) [RHEA:16937]
  1-O-hexadecyl-2-(9Z-octadecenoyl)-sn-glycerol + ATP = 1-O-hexadecyl-2-(9Z-octadecenoyl)-sn-glycero-3-phosphate + ADP + H(+) [RHEA:40407]
  1-O-hexadecyl-2-(5Z,8Z,11Z,14Z-eicosatetraenoyl)-sn-glycerol + ATP = 1-O-hexadecyl-2-(5Z,8Z,11Z,14Z-eicosatetraenoyl)-sn-glycero-3-phosphate + ADP + H(+) [RHEA:40403]
  1-hexadecanoyl-2-(9Z-octadecenoyl)-sn-glycerol + ATP = 1-hexadecanoyl-2-(9Z-octadecenoyl)-sn-glycero-3-phosphate + ADP + H(+) [RHEA:43416]
  1,2-dihexadecanoyl-sn-glycerol + ATP = 1,2-dihexadecanoyl-sn-glycero-3-phosphate + ADP + H(+) [RHEA:63324]
  2-(9Z-octadecenoyl)-glycerol + ATP = 2-(9Z-octadecenoyl)-sn-glycero-3-phosphate + ADP + H(+) [RHEA:63328]
Member: diacylglycerol kinase (ATP) (EC 2.7.1.107); alkylglycerol kinase (EC 2.7.1.93). Genes: DGKZ (A0A8M1GJ13)
  a 1,2-diacyl-sn-glycerol + ATP = a 1,2-diacyl-sn-glycero-3-phosphate + ADP + H(+) [RHEA:10272]
  1,2-di-(9Z-octadecenoyl)-sn-glycerol + ATP = 1,2-di-(9Z-octadecenoyl)-sn-glycero-3-phosphate + ADP + H(+) [RHEA:40327]
  1-octadecanoyl-2-(5Z,8Z,11Z,14Z-eicosatetraenoyl)-sn-glycerol + ATP = 1-octadecanoyl-2-(5Z,8Z,11Z,14Z-eicosatetraenoyl)-sn-glycero-3-phosphate + ADP + H(+) [RHEA:40323]
  1,2-didecanoyl-sn-glycerol + ATP = 1,2-didecanoyl-sn-glycero-3-phosphate + ADP + H(+) [RHEA:43428]
  1-O-alkyl-2-acyl-sn-glycerol + ATP = 1-O-alkyl-2-acyl-sn-glycero-3-phosphate + ADP + H(+) [RHEA:44072]
  a 1-O-alkyl-sn-glycerol + ATP = a 1-O-alkyl-sn-glycero-3-phosphate + ADP + H(+) [RHEA:16937]
  1-O-hexadecyl-2-acetyl-sn-glycerol + ATP = 1-O-hexadecyl-2-acetyl-sn-glycero-3-phosphate + ADP + H(+) [RHEA:41676]
  1-O-hexadecyl-sn-glycerol + ATP = 1-O-hexadecyl-sn-glycero-3-phosphate + ADP + H(+) [RHEA:41672]
  1-O-hexadecyl-2-(5Z,8Z,11Z,14Z-eicosatetraenoyl)-sn-glycerol + ATP = 1-O-hexadecyl-2-(5Z,8Z,11Z,14Z-eicosatetraenoyl)-sn-glycero-3-phosphate + ADP + H(+) [RHEA:40403]
  1-hexadecanoyl-2-(9Z-octadecenoyl)-sn-glycerol + ATP = 1-hexadecanoyl-2-(9Z-octadecenoyl)-sn-glycero-3-phosphate + ADP + H(+) [RHEA:43416]
  1-O-hexadecyl-2-(9Z-octadecenoyl)-sn-glycerol + ATP = 1-O-hexadecyl-2-(9Z-octadecenoyl)-sn-glycero-3-phosphate + ADP + H(+) [RHEA:40407]
  1-eicosanoyl-2-(5Z,8Z,11Z,14Z)-eicosatetraenoyl-sn-glycerol + ATP = 1-eicosanoyl-2-(5Z,8Z,11Z,14Z)-eicosatetraenoyl-sn-glycero-3-phosphate + ADP + H(+) [RHEA:40331]
  1-hexadecanoyl-2-(5Z,8Z,11Z,14Z-eicosatetraenoyl)-sn-glycerol + ATP = 1-hexadecanoyl-2-(5Z,8Z,11Z,14Z-eicosatetraenoyl)-sn-glycero-3-phosphate + ADP + H(+) [RHEA:40335]
  1,2-di-(5Z,8Z,11Z,14Z)-eicosatetraenoyl-sn-glycerol + ATP = 1,2-di-(5Z,8Z,11Z,14Z)-eicosatetraenoyl-sn-glycero-3-phosphate + ADP + H(+) [RHEA:40351]
  1-octadecanoyl-2-(9Z-octadecenoyl)-sn-glycerol + ATP = 1-octadecanoyl-2-(9Z-octadecenoyl)-sn-glycero-3-phosphate + ADP + H(+) [RHEA:43424]
  1-octadecanoyl-2-(4Z,7Z,10Z,13Z,16Z,19Z-docosahexaenoyl)-sn-glycerol + ATP = 1-octadecanoyl-2-(4Z,7Z,10Z,13Z,16Z,19Z-docosahexaenoyl)-sn-glycero-3-phosphate + ADP + H(+) [RHEA:40359]
  1,2-ditetradecanoyl-sn-glycerol + ATP = 1,2-ditetradecanoyl-sn-glycero-3-phosphate + ADP + H(+) [RHEA:43444]
  1-(9Z-octadecenoyl)-2-hexadecanoyl-sn-glycerol + ATP = 1-(9Z)-octadecenoyl-2-hexadecanoyl-sn-glycero-3-phosphate + ADP + H(+) [RHEA:43420]
Member: diacylglycerol kinase (ATP) (EC 2.7.1.107); alkylglycerol kinase (EC 2.7.1.93). Genes: DGKA (A0A384DTC0)
  a 1,2-diacyl-sn-glycerol + ATP = a 1,2-diacyl-sn-glycero-3-phosphate + ADP + H(+) [RHEA:10272]
  1,2-di-(9Z-octadecenoyl)-sn-glycerol + ATP = 1,2-di-(9Z-octadecenoyl)-sn-glycero-3-phosphate + ADP + H(+) [RHEA:40327]
  1-octadecanoyl-2-(5Z,8Z,11Z,14Z-eicosatetraenoyl)-sn-glycerol + ATP = 1-octadecanoyl-2-(5Z,8Z,11Z,14Z-eicosatetraenoyl)-sn-glycero-3-phosphate + ADP + H(+) [RHEA:40323]
  1,2-didecanoyl-sn-glycerol + ATP = 1,2-didecanoyl-sn-glycero-3-phosphate + ADP + H(+) [RHEA:43428]
  1-O-alkyl-2-acyl-sn-glycerol + ATP = 1-O-alkyl-2-acyl-sn-glycero-3-phosphate + ADP + H(+) [RHEA:44072]
  1-O-hexadecyl-sn-glycerol + ATP = 1-O-hexadecyl-sn-glycero-3-phosphate + ADP + H(+) [RHEA:41672]
  1-O-hexadecyl-2-acetyl-sn-glycerol + ATP = 1-O-hexadecyl-2-acetyl-sn-glycero-3-phosphate + ADP + H(+) [RHEA:41676]
  a 1-O-alkyl-sn-glycerol + ATP = a 1-O-alkyl-sn-glycero-3-phosphate + ADP + H(+) [RHEA:16937]
  1-O-hexadecyl-2-(5Z,8Z,11Z,14Z-eicosatetraenoyl)-sn-glycerol + ATP = 1-O-hexadecyl-2-(5Z,8Z,11Z,14Z-eicosatetraenoyl)-sn-glycero-3-phosphate + ADP + H(+) [RHEA:40403]
  1-hexadecanoyl-2-(9Z-octadecenoyl)-sn-glycerol + ATP = 1-hexadecanoyl-2-(9Z-octadecenoyl)-sn-glycero-3-phosphate + ADP + H(+) [RHEA:43416]
  1-O-hexadecyl-2-(9Z-octadecenoyl)-sn-glycerol + ATP = 1-O-hexadecyl-2-(9Z-octadecenoyl)-sn-glycero-3-phosphate + ADP + H(+) [RHEA:40407]
  1,2-dihexadecanoyl-sn-glycerol + ATP = 1,2-dihexadecanoyl-sn-glycero-3-phosphate + ADP + H(+) [RHEA:63324]
  2-(9Z-octadecenoyl)-glycerol + ATP = 2-(9Z-octadecenoyl)-sn-glycero-3-phosphate + ADP + H(+) [RHEA:63328]

Pathway: glycerolipid metabolism (lipid metabolism) in Ursus maritimus. (part 1 of 2)
